RNA degradation - Lactococcus formosensis
KEGG pathway lfo03018
Organism: Lactococcus formosensis (Prokaryotes > Bacteria > Bacilli > Lactococcus)
The steps and any description are KEGG's general ones. This genome's genes are matched to them by orthology.
Only part of this genome's gene assignments is listed here.
Class: Genetic Information Processing > Folding, sorting and degradation

[Genes]
  pfkA (LMK00_03300): 6-phosphofructokinase [K00850; EC 2.7.1.11]
  pnp (LMK00_09410): polyribonucleotide nucleotidyltransferase [K00962; EC 2.7.7.8]
  eno (LMK00_08655): phosphopyruvate hydratase [K01689; EC 4.2.1.11]
  recQ (LMK00_07605): DNA helicase RecQ [K03654; EC 5.6.2.4]
  dnaK (LMK00_02125): molecular chaperone DnaK [K04043]
  groL (LMK00_01335): chaperonin GroEL [K04077; EC 5.6.1.7]
  LMK00_01110: DEAD/DEAH box helicase [K05592; EC 5.6.2.7]
  rnr (LMK00_04505): ribonuclease R [K12573; EC 3.1.13.1]
  rnr (LMK00_04935): ribonuclease R [K12573; EC 3.1.13.1]
  rny (LMK00_09620): ribonucrease Y [K18682; EC 3.1.-.-]
